Organism: Solanum lycopersicum

Receptors in cell-cell communication lists:
K4D1X0: listed by PlantPhoneDB; from orthologs

Ligand: K4DG13